Pathway: Tryptophan metabolism - Bacillus toyonensis
KEGG pathway bty00380
Organism: Bacillus toyonensis (Prokaryotes > Bacteria > Bacilli > Bacillus)
Projected from a reference pathway through KEGG orthologs, so not all of it need apply to this organism.
Class: Metabolism > Amino acid metabolism

[Reactions]
- L-Tryptophan => L-Formylkynurenine. L-Tryptophan + Oxygen <=> L-Formylkynurenine (R00678, EC 1.13.11.11). Catalysed by tryptophan 2,3-dioxygenase: Btoyo_0049.
- L-Formylkynurenine => L-Kynurenine. L-Formylkynurenine + H2O <=> Formate + L-Kynurenine (R01959, EC 3.5.1.9). Catalysed by arylformamidase: Btoyo_0050.
- 3-Hydroxy-L-kynurenine => 3-Hydroxyanthranilate. 3-Hydroxy-L-kynurenine + H2O <=> 3-Hydroxyanthranilate + L-Alanine (R02668, EC 3.7.1.3). Catalysed by kynureninase: Btoyo_0051.
- 3-Hydroxyanthranilate => Cinnavalininate. 2 3-Hydroxyanthranilate + 4 Oxygen <=> Cinnavalininate + 2 Superoxide + 2 Hydrogen peroxide + 2 H+ (R02670, EC 1.11.1.6). Catalysed by catalase: Btoyo_0302, Btoyo_2013, Btoyo_3795.
- Indole-3-acetaldehyde => Indole-3-acetate. Indole-3-acetaldehyde + NAD+ + H2O <=> Indole-3-acetate + NADH + H+ (R02678, EC 1.2.1.3). Catalysed by aldehyde dehydrogenase (NAD+): Btoyo_0116, Btoyo_0767, Btoyo_3622, Btoyo_3925.
- L-Tryptophan => Indolepyruvate. L-Tryptophan + H2O + Oxygen <=> Indolepyruvate + Ammonia + Hydrogen peroxide (R00677, EC 1.4.3.2). Catalysed by L-amino-acid oxidase: Btoyo_4504, Btoyo_4587.
- (Indol-3-yl)acetamide => Indole-3-acetate. (Indol-3-yl)acetamide + H2O <=> Indole-3-acetate + Ammonia (R03096, EC 3.5.1.4). Catalysed by amidase: Btoyo_4500, Btoyo_4626.
- L-Formylkynurenine => Formylanthranilate. L-Formylkynurenine + H2O <=> Formylanthranilate + L-Alanine (R03936, EC 3.7.1.3). Catalysed by kynureninase: Btoyo_0051.
- Formylanthranilate => Anthranilate. Formylanthranilate + H2O <=> Formate + Anthranilate (R00988, EC 3.5.1.9). Catalysed by arylformamidase: Btoyo_0050.
- L-Kynurenine => Anthranilate. L-Kynurenine + H2O <=> Anthranilate + L-Alanine (R00987, EC 3.7.1.3). Catalysed by kynureninase: Btoyo_0051.
- 2-Oxoadipate => Glutaryl-CoA. 2-Oxoadipate + CoA + NAD+ <=> Glutaryl-CoA + CO2 + NADH + H+ (R01933, EC 1.2.1.-). Catalysed by dihydrolipoyl dehydrogenase: Btoyo_0061, Btoyo_1214, Btoyo_1405; 2-oxoglutarate dehydrogenase E2 component (dihydrolipoamide succinyltransferase): Btoyo_3898.
- Acetoacetyl-CoA => Acetyl-CoA. 2 Acetyl-CoA <=> CoA + Acetoacetyl-CoA (R00238, EC 2.3.1.9). Catalysed by acetyl-CoA C-acetyltransferase: Btoyo_0833, Btoyo_1267, Btoyo_2546.
- 5-Hydroxy-N-formylkynurenine => 5-Hydroxykynurenine. 5-Hydroxy-N-formylkynurenine + H2O <=> 5-Hydroxykynurenine + Formate (R04911, EC 3.5.1.9). Catalysed by arylformamidase: Btoyo_0050.
- 5-Hydroxyindoleacetaldehyde => 5-Hydroxyindoleacetate. 5-Hydroxyindoleacetaldehyde + NAD+ + H2O <=> 5-Hydroxyindoleacetate + H+ + NADH (R04903, EC 1.2.1.3). Catalysed by aldehyde dehydrogenase (NAD+): Btoyo_0116, Btoyo_0767, Btoyo_3622, Btoyo_3925.
- Melatonin => 6-Hydroxymelatonin. Melatonin + [Reduced NADPH---hemoprotein reductase] + Oxygen <=> 6-Hydroxymelatonin + [Oxidized NADPH---hemoprotein reductase] + H2O (R03629, EC 1.14.14.1). Catalysed by cytochrome P450 / NADPH-cytochrome P450 reductase: Btoyo_0469.
